Dehalococcoides mccartyi 11a5
=============================

Carbohydrate-active enzymes of this genome, by CAZy family (locus or protein name [GenBank protein]).
Taxonomy ID: 61435
Lineage: cellular organisms; Bacteria; Bacillati; Chloroflexota; Dehalococcoidia; Dehalococcoidales; Dehalococcoidaceae; Dehalococcoides
GlycosylTransferases (GT) in 5 proteins; Carbohydrate Esterases (CE) in 1 proteins

GT2+CE4 (1): Dm11a5_0990 [AMU86816.1]
GT4 (3): Dm11a5_0884 [AMU86710.1]; Dm11a5_0906 [AMU86732.1]; Dm11a5_0208 [AMU86039.1]
GT55 (1): Dm11a5_1191 [AMU87017.1]